A KEGG organism pathway
Organism: Brachyistius frenatus (kelp perch) (Eukaryotes > Animals > Fishes > other Teleostei)
Derived from the reference map by orthology, which does not show that the pathway is active here.

Reactions
  L-Selenocysteine => L-Alanine + Hydrogen selenide. L-Selenocysteine + Reduced acceptor <=> Hydrogen selenide + L-Alanine + Acceptor (R03599, EC 4.4.1.16). Catalysed by selenocysteine lyase: scly (138624105).
  Hydrogen selenide => Selenophosphoric acid. ATP + Hydrogen selenide + H2O <=> AMP + Selenophosphoric acid + Orthophosphate (R03595, EC 2.7.9.3). Catalysed by selenide, water dikinase: sephs1 (138622901), sephs3 (138626644).
  O-Phosphoseryl-tRNA(Sec) + Selenophosphoric acid => L-Selenocysteinyl-tRNA(Sec). O-Phosphoseryl-tRNA(Sec) + Selenophosphoric acid + H2O <=> L-Selenocysteinyl-tRNA(Sec) + 2 Orthophosphate (R08224, EC 2.9.1.2). Catalysed by O-phospho-L-seryl-tRNASec:L-selenocysteinyl-tRNA synthase: sepsecs (138624723).
  Selenate => Adenylyl selenate. ATP + Selenate <=> Diphosphate + Adenylyl selenate (R04929, EC 2.7.7.4). Catalysed by 3'-phosphoadenosine 5'-phosphosulfate synthase: papss1 (138615611), 138617631.
  Se-Methyl-L-selenocysteine => Methaneselenol. Se-Methyl-L-selenocysteine + H2O <=> Pyruvate + Ammonia + Methaneselenol (R09366, EC 4.4.1.1, 4.4.1.13). Catalysed by kynurenine---oxoglutarate transaminase / cysteine-S-conjugate beta-lyase / glutamine---phenylpyruvate transaminase: 138624091; cystathionine gamma-lyase: 138618746.
  Se-Methyl-L-selenocysteine => Methylselenopyruvate. Se-Methyl-L-selenocysteine + 4-Methylthio-2-oxobutanoic acid <=> Methylselenopyruvate + L-Methionine (R09373, EC 2.6.1.-). Catalysed by kynurenine---oxoglutarate transaminase / cysteine-S-conjugate beta-lyase / glutamine---phenylpyruvate transaminase: 138624091.
  L-Selenocystathionine => Selenohomocysteine. L-Selenocystathionine + H2O <=> Selenohomocysteine + Ammonia + Pyruvate (R04941, EC 4.4.1.13). Catalysed by kynurenine---oxoglutarate transaminase / cysteine-S-conjugate beta-lyase / glutamine---phenylpyruvate transaminase: 138624091.
  Selenohomocysteine => L-Selenomethionine. Selenohomocysteine + 5-Methyltetrahydropteroyltri-L-glutamate <=> L-Selenomethionine + Tetrahydropteroyltri-L-glutamate (R09365, EC 2.1.1.13). Catalysed by 5-methyltetrahydrofolate--homocysteine methyltransferase: mtr (138626837).
  L-Selenomethionine => Methaneselenol. L-Selenomethionine + H2O <=> Methaneselenol + Ammonia + 2-Oxobutanoate (R04770, EC 4.4.1.1). Catalysed by cystathionine gamma-lyase: 138618746.
  L-Selenomethionine => Selenomethionyl-tRNA(Met). ATP + L-Selenomethionine + tRNA(Met) <=> AMP + Diphosphate + Selenomethionyl-tRNA(Met) (R04773, EC 6.1.1.10). Catalysed by methionyl-tRNA synthetase: mars1 (138616560), mars2 (138618478).
  Selenite => Hydrogen selenide. Hydrogen selenide + 3 NADP+ + 3 H2O <=> Selenite + 3 NADPH + 5 H+ (R03596, EC 1.8.1.9). Catalysed by thioredoxin reductase (NADPH): txnrd2.2 (138622697), txnrd3 (138630548).
  L-Seryl-tRNA(Sec) => O-Phosphoseryl-tRNA(Sec). L-Seryl-tRNA(Sec) + ATP <=> O-Phosphoseryl-tRNA(Sec) + ADP (R08223, EC 2.7.1.164). Catalysed by O-phosphoseryl-tRNA(Sec) kinase: pstk (138617151).
  Methylselenic acid => Methaneselenol. 2 NADPH + 2 H+ + Methylselenic acid <=> 2 NADP+ + 2 H2O + Methaneselenol (R09372, EC 1.8.1.9). Catalysed by thioredoxin reductase (NADPH): txnrd2.2, txnrd3.

Name of this pathway: Selenocompound metabolism - Brachyistius frenatus (kelp perch)
KEGG pathway bfre00450
Class: Metabolism > Metabolism of other amino acids
